Organism: Coffea canephora
Source: MapMan bin assignment (PLAZA 5.0)

Genes assigned to this bin (4):
Cc03_g06810, Cc01_g17670, Cc09_g03020, Cc01_g14140

MapMan bin: Solute transport > channels > AMT family > ammonium transporter (AMT1)
Identifier: 24.3.4.1
Parent bin: Solute transport > channels > AMT family
